Organism: Anaerococcus obesiensis. Proteins placed by automatic annotation (unreviewed entries).

Sub-pathway: S-adenosyl-L-methionine from L-methionine
Step 1 of 1: methionine adenosyltransferase (EC 2.5.1.6). Genes: metK (I6H46_03470, A0A7T7ZW46)
  L-methionine + ATP + H2O = S-adenosyl-L-methionine + phosphate + diphosphate [RHEA:21080]

Pathway: S-adenosyl-L-methionine biosynthesis (amino-acid biosynthesis) in Anaerococcus obesiensis.
